Organism: Oryza sativa japonica Nipponbare
Source: RiceCyc 3.0 (computationally predicted pathway/genome database)

Steps:
1. L-homocysteine + 5-methyl-THF => L-methionine + tetrahydrofolate (EC 2.1.1.13)
   no enzyme is linked to this step in the database
2. 5-methyltetrahydropteroyltri-L-glutamate + L-homocysteine => tetrahydropteroyltri-L-glutamate + L-methionine (EC 2.1.1.14)
   enzyme: 5-methyltetrahydropteroyltriglutamate-homocysteine S-methyltransferase, encoded by LOC_Os12g42876.1 (LOC_OS12G42876.1), LOC_Os12g42884.1 (LOC_OS12G42884.1)
3. ATP + L-methionine + H2O => phosphate + diphosphate + S-adenosyl-L-methionine (EC 2.5.1.6)
   enzyme: methionine adenosyltransferase, encoded by LOC_Os07g29440.1 (LOC_OS07G29440.1), LOC_Os05g04510.1 (LOC_OS05G04510.1), LOC_Os01g10940.1 (LOC_OS01G10940.1), LOC_Os01g18860.1 (LOC_OS01G18860.1), LOC_Os01g22010.1 (LOC_OS01G22010.1)
   enzyme: acyl-peptide hydrolase-like, putative, expressed, encoded by LOC_Os06g11180.1 (LOC_OS06G11180.1)
   follows step 1

Genes (8): LOC_Os12g42876.1, LOC_Os12g42884.1, LOC_Os07g29440.1, LOC_Os06g11180.1, LOC_Os05g04510.1, LOC_Os01g10940.1, LOC_Os01g18860.1, LOC_Os01g22010.1

The pathway described above is: S-adenosylmethionine biosynthesis

Identifier: SAM-PWY
Pathway class: Cofactors, Prosthetic Groups, Electron Carriers
Linked pathways: L-homocysteine -> homocysteine and cysteine interconversion
Expected taxonomic range: Fungi; Archaea; Bacteria
Evidence: computational
